RNA processing > RNA modification > tRNA methylation > TRM6-TRM61 tRNA adenosine-methyltransferase complex > component TRM6
Vaccinium macrocarpon, MapMan bin assignment (PLAZA 5.0)

Identifier: 16.5.7.1.2
Parent bin: RNA processing > RNA modification > tRNA methylation > TRM6-TRM61 tRNA adenosine-methyltransferase complex

Genes assigned to this bin (1):
- vmacro21722
